# Coenzyme metabolism > tetrapyrrol biosynthesis > protoporphyrin IX formation > coproporphyrinogen III oxidase activities > oxygen-dependent coproporphyrinogen III oxidase (HemF)

Organism: Acer truncatum
Source: MapMan bin assignment (PLAZA 5.0)

Genes assigned to this bin (1):
- Atru.chr8.1036

Identifier: 7.12.4.2.1
Parent bin: Coenzyme metabolism > tetrapyrrol biosynthesis > protoporphyrin IX formation > coproporphyrinogen III oxidase activities
